Organism: Danio rerio

Inferred computationally, by protein orthology, from the curated human pathway; names of forms and residue numbers follow that pathway's proteins.

Steps, following the curated links (steps without a link are placed after those that make their inputs):

(1) HMOX1 dimer, HMOX2 cleave heme
Equation: ferroheme + 3 NADPH + 3 O2 -> 3 NADP+ + CO + Fe2+ + BV + 3 H2O
Compartment: cytosol
Catalysed by: HMOX1 dimer, HMOX2 [endoplasmic reticulum membrane], heme oxygenase (decyclizing) activity (EC 1.14.14.18)
Where:
  ferroheme = ferroheme b(2-)
  CO = carbon monoxide
  BV = biliverdin(2-)
  HMOX1 dimer, HMOX2 = any of HMOX1 dimer, hmox2b
  HMOX1 dimer = complex of 2 HMOX1 (hmox1a)
References, PMID: 19556236, 9380736
Follows, from another pathway: heme b(in) = heme b(out)
Leads to: step 4

(2) CO binds to Cytochrome c oxidase
Equation: Cytochrome c oxidase + CO -> Cytochrome c oxidase:CO
Compartment: mitochondrial inner membrane
Where:
  Cytochrome c oxidase = complex of COX7C, NDUFA4:CL, cox5aa, Ghost homologue of COX6C(1-75), COX5B:Zn2+, COX catalytic core, COX8A,C, COX4I1,2, COX6A:PE, COX7A1,2,2L, COX7B, COX6B1,2
  NDUFA4:CL = complex of CL, coxfa4 (coxfa4b)
  CL = cardiolipin
  COX5B:Zn2+ = complex of Zn2+, COX5B (cox5ba)
  COX catalytic core = complex of MT-CO1:heme a:heme a3:Cu2+:Mg2+:PE:CL, MT-CO3:PE:CL, MT-CO2:heme a:CuA:Mg2+
  MT-CO1:heme a:heme a3:Cu2+:Mg2+:PE:CL = complex of heme a3, heme A, Cu2+, PE, CL, Mg2+, nascent MT-CO1 (COX1)
  heme a3 = ferriheme a3(1-)
  heme A = ferroheme a(2-)
  PE = phosphatidylethanolamine zwitterion
  MT-CO3:PE:CL = complex of MT-CO3 (COX3), PE, CL
  MT-CO2:heme a:CuA:Mg2+ = complex of heme A, CuA, Mg2+, nascent MT-CO2 (COX2)
  CuA = complex of Cu2+, Cu1+
  Cu1+ = copper(1+)
  COX8A,C = any of Homologues of COX8A, Homologues of COX8C
  Homologues of COX8A = any of COX8A, si:dkey-85n7.8(26-69), cox8b(26-69)
  Homologues of COX8C = any of cox8a, si:dkey-85n7.8(30-72), cox8b(30-72)
  COX4I1,2 = any of COX4I1, Homologues of COX4I2
  Homologues of COX4I2 = any of COX4I2, cox4i1
  COX6A:PE = complex of PE, COX6A1,2
  COX6A1,2 = any of Homologues of COX6A1, Homologues of COX6A2
  Homologues of COX6A1 = any of COX6A1, cox6a2
  Homologues of COX6A2 = any of cox6a1, COX6A2
  COX7A1,2,2L = any of COX7A1, cox7a2a, cox7a2l
  COX6B1,2 = any of COX6B1, Homologues of COX6B2
  Homologues of COX6B2 = any of cox6b1, COX6B2
  Cytochrome c oxidase:CO = complex of Cytochrome c oxidase, CO
References, PMID: 28077358, 17264172, 12969439, 28698372

(3) Electron transfer from reduced cytochrome c to molecular oxygen
Equation: 12 H+ [mitochondrial matrix] + 4 Cytochrome c (reduced) (cycsb) [mitochondrial inner membrane] + O2 [mitochondrial matrix] -> 8 H+ [mitochondrial intermembrane space] + 4 Cytochrome c (oxidised) (cycsb) [mitochondrial inner membrane] + 2 H2O [mitochondrial matrix]
Catalysed by: Cytochrome c oxidase [mitochondrial inner membrane], cytochrome-c oxidase activity (active unit: COX catalytic core) (EC 7.1.1.9)
Activated by: higd1a [mitochondrial inner membrane]
Negative regulators: Cytochrome c oxidase:CO [mitochondrial inner membrane]
Where:
  Cytochrome c (reduced) (cycsb): with heme-bis-L-cysteine at 15, heme-bis-L-cysteine at 18
  Cytochrome c (oxidised) (cycsb): with heme-bis-L-cysteine at 15, heme-bis-L-cysteine at 18
References, PMID: 36255054, 21958598, 7979252, 11340051, 15223, 16760263, 17298220
Follows, from another pathway: HCCS inserts heme into cytochrome c; Electron transfer from ubiquinol to cytochrome c of complex III
Leads on, in another pathway, to: UCP1 imports a proton; Electron transfer from ubiquinol to cytochrome c of complex III; Enzyme-bound ATP is released; AAC1 imports a proton

(4) BLVRA:Zn2+, BLVRB reduce BV to BIL
Equation: NADPH + BV -> NADP+ + BIL
Compartment: cytosol
Catalysed by: BLVRA:Zn2+,BLVRB, biliverdin reductase [NAD(P)H] activity (EC 1.3.1.24)
Where:
  BIL = bilirubin(2-)
  BLVRA:Zn2+,BLVRB = any of BLVRB, BLVRA:Zn2+
  BLVRA:Zn2+ = complex of BLVRA, Zn2+
References, PMID: 25726384, 22823425, 10620517
Leads to: step 5

(5) ABCC1 transports BIL from cytosol to extracellular region (blood)
Equation: BIL [cytosol] -> BIL [extracellular region]
Catalysed by: ABCC1 [plasma membrane], ABC-type transporter activity
References, PMID: 11023036, 15245331

(6) Fatty acid ligands activate PPARA
Equation: FABP1:ligands of PPARA + PPARA:RXRA:Corepressors + Coactivators of PPARalpha -> fabp1b.1 + PPARA:RXRA Coactivator complex + Corepressors of PPARalpha
Compartment: nucleoplasm
Catalysed by: PPARA:RXRA:Corepressors, nuclear receptor activity (active unit: pparab)
Where:
  FABP1:ligands of PPARA = complex of fabp1b.1, Ligands of PPARA
  Ligands of PPARA = any of ALA, AA, EPA, LINA, Palm
  ALA = alpha-linolenic acid
  AA = arachidonate
  EPA = all-cis-5,8,11,14,17-icosapentaenoate
  LINA = linoleic acid
  Palm = hexadecanoate
  PPARA:RXRA:Corepressors = complex of TBL1X, Corepressors of PPARalpha, tbl1xr1a, PPARA:RXRA heterodimer
  Corepressors of PPARalpha = any of sin3aa, SIN3B-1, HDAC3
  PPARA:RXRA heterodimer = complex of pparab, Peroxisome Proliferator Receptor Element (PPRE), RXRA (rxraa)
  Coactivators of PPARalpha = any of CARM1, med1l, NCOA1, NCOA2, NCOA6, lyn, BIL
  PPARA:RXRA Coactivator complex = complex of TBL1X, Coactivators of PPARalpha, tbl1xr1a, Activated PPARA:RXRA
  Activated PPARA:RXRA = complex of Peroxisome Proliferator Receptor Element (PPRE), PPARA:fatty acid (Activated PPARA), RXRA (rxraa)
  PPARA:fatty acid (Activated PPARA) = complex of Ligands of PPARA, pparab
References, PMID: 11226238, 11330046, 10529898, 17306620, 19289416, 18288277, 14980219, 9171241, 17007889, 16476485, 27071062, 16503871
Follows, from another pathway: FABP1 transports fatty acids into the nucleus; PPARA:RXRA binds Corepressors of PPARA
Leads on, in another pathway, to: PPARA:RXRA binds Corepressors of PPARA

Participating genes (sub-pathways included) (41): A0A8M1RLP2, COX1, COX2, COX3, F1R869, abcc1, blvra, blvrb, carm1, cox4i1, cox4i2, cox5aa, cox5ba, cox6a1, cox6a2, cox6b1, cox6b2, cox7a1, cox7a2a, cox7a2l, cox7b, cox7c, cox8a, cox8b, coxfa4b, cycsb, fabp1b.1, hdac3, higd1a, hmox1a, hmox2b, med1l, ncoa1, ncoa2, pparab, rxraa, si:dkey-85n7.8, sin3aa, sin3b, tbl1x, tbl1xr1a

Name of the pathway: Cytoprotection by HMOX1
Reactome R-DRE-9707564; GO: cellular response to oxidative stress (GO:0034599)

Parent pathway: Cellular response to chemical stress
Sub-pathways:
- Regulation of HMOX1 expression and activity

References, PMID: 19362144, 24179613, 18839291, 30354722, 16601269